A KEGG organism pathway
Organism: Corynebacterium efficiens (Prokaryotes > Bacteria > Actinomycetota > Corynebacterium)
Derived from the reference map by orthology, which does not show that the pathway is active here.

[Genes]
  CE0421: putative long-chain-fatty-acid--CoA ligase [K01897; EC 6.2.1.3]
  CE2195: putative long-chain-fatty-acid--CoA ligase [K01897; EC 6.2.1.3]
  CE0793: putative NADH pyrophosphatase [K03426; EC 3.6.1.22]
  icd (CE0682): NADP-dependent isocitrate dehydrogenase [K00031; EC 1.1.1.42]
  CE0072: putative catalase [K03781; EC 1.11.1.6]
  CE0224: putative catalase [K03781; EC 1.11.1.6]
  CE2250: putative superoxide dismutase [K04565; EC 1.15.1.1]
  sodA (CE2765): manganese superoxide dismutase [K04564; EC 1.15.1.1]

Name of this pathway: Peroxisome - Corynebacterium efficiens
KEGG pathway cef04146
Class: Cellular Processes > Transport and catabolism
